Glycerophospholipid metabolism - Bacterioplanes sanyensis
KEGG pathway bsan00564
Organism: Bacterioplanes sanyensis (Prokaryotes > Bacteria > other Gammaproteobacteria > Bacterioplanes)
Projected from a reference pathway through KEGG orthologs, so not all of it need apply to this organism.
Class: Metabolism > Lipid metabolism

[Phosphatidylethanolamine (PE) biosynthesis, PA => PS => PE (module M00093, complete in this genome)]
(1) Phosphatidate => CDP-diacylglycerol. CTP + Phosphatidate <=> Diphosphate + CDP-diacylglycerol (R01799, EC 2.7.7.41). Catalysed by phosphatidate cytidylyltransferase: CHH28_11475.
(2) CDP-diacylglycerol => Phosphatidylserine. CDP-diacylglycerol + L-Serine <=> CMP + Phosphatidylserine (R01800, EC 2.7.8.8). Catalysed by CDP-diacylglycerol---serine O-phosphatidyltransferase: pssA (CHH28_06800).
(3) Phosphatidylserine => Phosphatidylethanolamine. Phosphatidylserine <=> Phosphatidylethanolamine + CO2 (R02055, EC 4.1.1.65). Catalysed by phosphatidylserine decarboxylase: psd (CHH28_09400).

[Further reactions]
* Phosphatidylcholine => 1-Acyl-sn-glycero-3-phosphocholine. Phosphatidylcholine + H2O <=> 1-Acyl-sn-glycero-3-phosphocholine + Fatty acid (R01315, EC 3.1.1.4). Catalysed by phospholipase A1/A2: CHH28_17995.
* Phosphatidylcholine => 2-Acyl-sn-glycero-3-phosphocholine. Phosphatidylcholine + H2O <=> 2-Acyl-sn-glycero-3-phosphocholine + Fatty acid (R01316, EC 3.1.1.32). Catalysed by phospholipase A1/A2: CHH28_17995.
* sn-Glycero-3-phosphocholine => sn-Glycerol 3-phosphate + Choline. sn-Glycero-3-phosphocholine + H2O <=> Choline + sn-Glycerol 3-phosphate (R01030, EC 3.1.4.46). Catalysed by glycerophosphoryl diester phosphodiesterase: CHH28_10685, CHH28_14095.
* sn-Glycerol 3-phosphate <=> Glycerone phosphate. sn-Glycerol 3-phosphate + NAD+ <=> Glycerone phosphate + NADH + H+ (R00842, EC 1.1.1.94). Catalysed by glycerol-3-phosphate dehydrogenase (NAD(P)+): CHH28_14130.
* 1-Acyl-sn-glycerol 3-phosphate => Phosphatidate. Phosphatidate + CoA <=> 1-Acyl-sn-glycerol 3-phosphate + Acyl-CoA (R02241, EC 2.3.1.51). Catalysed by 1-acyl-sn-glycerol-3-phosphate acyltransferase: CHH28_04450.
* sn-Glycerol 3-phosphate <=> Glycerone phosphate. sn-Glycerol 3-phosphate + NADP+ <=> Glycerone phosphate + NADPH + H+ (R00844, EC 1.1.1.94). Catalysed by glycerol-3-phosphate dehydrogenase (NAD(P)+): CHH28_14130.
* sn-Glycerol 3-phosphate <=> Glycerone phosphate. sn-Glycerol 3-phosphate + FAD <=> Glycerone phosphate + FADH2 (R00848, EC 1.1.5.3). Catalysed by glycerol-3-phosphate dehydrogenase: CHH28_15695.
* sn-Glycerol 3-phosphate => 1-Acyl-sn-glycerol 3-phosphate. sn-Glycerol 3-phosphate + Acyl-CoA <=> 1-Acyl-sn-glycerol 3-phosphate + CoA (R00851, EC 2.3.1.15). Catalysed by glycerol-3-phosphate O-acyltransferase: CHH28_11230.
* Phosphatidylserine => 2-Acyl-sn-glycero-3-phosphoserine. Phosphatidylserine + H2O <=> 2-Acyl-sn-glycero-3-phosphoserine + Fatty acid (R04034, EC 3.1.1.32). Catalysed by phospholipase A1/A2: CHH28_17995.
* Ethanolamine <=> Acetaldehyde. Ethanolamine <=> Acetaldehyde + Ammonia (R00749, EC 4.3.1.7). Catalysed by ethanolamine ammonia-lyase large subunit: CHH28_02055; ethanolamine ammonia-lyase small subunit: CHH28_02060.
* Phosphatidylethanolamine => 1-Acyl-sn-glycero-3-phosphoethanolamine. Phosphatidylethanolamine + H2O <=> 1-Acyl-sn-glycero-3-phosphoethanolamine + Fatty acid (R02053, EC 3.1.1.4). Catalysed by phospholipase A1/A2: CHH28_17995.
* sn-Glycero-3-phosphoethanolamine => Ethanolamine + sn-Glycerol 3-phosphate. sn-Glycero-3-phosphoethanolamine + H2O <=> Ethanolamine + sn-Glycerol 3-phosphate (R01470, EC 3.1.4.46). Catalysed by glycerophosphoryl diester phosphodiesterase: CHH28_10685, CHH28_14095.
* Phosphatidylethanolamine => 2-Acyl-sn-glycero-3-phosphoethanolamine. Phosphatidylethanolamine + H2O <=> 2-Acyl-sn-glycero-3-phosphoethanolamine + Fatty acid (R02054, EC 3.1.1.32). Catalysed by phospholipase A1/A2: CHH28_17995.
* CDP-diacylglycerol => Phosphatidylglycerophosphate. CDP-diacylglycerol + sn-Glycerol 3-phosphate <=> CMP + Phosphatidylglycerophosphate (R01801, EC 2.7.8.5). Catalysed by CDP-diacylglycerol---glycerol-3-phosphate 3-phosphatidyltransferase: pgsA (CHH28_14390).
* Phosphatidylglycerophosphate => Phosphatidylglycerol. Phosphatidylglycerophosphate + H2O <=> Phosphatidylglycerol + Orthophosphate (R02029, EC 3.1.3.27). Catalysed by phosphatidylglycerophosphatase A: CHH28_06580.
* Phosphatidylglycerol => Cardiolipin. 2 Phosphatidylglycerol <=> Cardiolipin + Glycerol (R07390, EC 2.7.8.-). Catalysed by cardiolipin synthase A/B: cls (CHH28_12135).

[Modules complete in this genome]
* Phosphatidylethanolamine (PE) biosynthesis, PA => PS => PE (M00093)
